Organism: Rissa tridactyla. Proteins placed by automatic annotation (unreviewed entries).

Other members. Genes: Acac (RISTRI_R00564, A0A7L3T1I3)

Pathway: malonyl-CoA biosynthesis (lipid metabolism) in Rissa tridactyla.
